Dolichyl-diphosphooligosaccharide biosynthesis

Organism: Brassica juncea
Source: Plant Reactome R-BJU-1119573; GO: oligosaccharide biosynthetic process (GO:0009312)

Inferred computationally, by protein orthology, from the curated rice pathway; names of forms and residue numbers follow that pathway's proteins.

Parent pathway: Carbohydrate metabolism

Steps, following the curated links (steps without a link are placed after those that make their inputs):

(1) mannosyl-(N-acetylglucosaminyl)2-diphosphodolichol+GDP-D-mannose->(mannosyl)2-(N-acetylglucosaminyl)2-diphosphodolichol+GDP
Inputs: mannosyl-(N-acetylglucosaminyl)2-diphosphodolichol + GDP-Man
Outputs: (mannosyl)2-(N-acetylglucosaminyl)2-diphosphodolichol + GDP
Compartment: cytosol
Enzyme or catalyst: Mannosyltransferase II, GDP-Man:Man(1)GlcNAc(2)-PP-Dol alpha-1,3-mannosyltransferase activity (EC 2.4.1.132)
Where:
  GDP-Man = GDP-alpha-D-mannose(2-)
  Mannosyltransferase II = any of BjuA02g34320S, BjuA02g37940S
Leads to: step 2

(2) (mannosyl)2-(N-acetylglucosaminyl)2-diphosphodolichol+GDP-D-mannose->(mannosyl)3-(N-acetylglucosaminyl)2-diphosphodolichol+GDP
Inputs: (mannosyl)2-(N-acetylglucosaminyl)2-diphosphodolichol + GDP-Man
Outputs: (mannosyl)3-(N-acetylglucosaminyl)2-diphosphodolichol + GDP
Compartment: cytosol
Enzyme or catalyst: Mannosyltransferase II

(3) (mannosyl)6-(N-acetylglucosaminyl)2-diphosphodolichol+dolichyl beta-D-mannosyl phosphate->(mannosyl)7-(N-acetylglucosaminyl)2-diphosphodolichol+dolichyl-phosphate
Inputs: (mannosyl)6-(N-acetylglucosaminyl)2-diphosphodolichol + dolichyl beta-D-mannosyl phosphate
Outputs: (mannosyl)7-(N-acetylglucosaminyl)2-diphosphodolichol + dolichyl-phosphate
Compartment: cytosol
Enzyme or catalyst: Mannosyltransferase II

(4) (mannosyl)8-(N-acetylglucosaminyl)2-diphosphodolichol+dolichyl beta-D-mannosyl phosphate->(mannosyl)9-(N-acetylglucosaminyl)2-diphosphodolichol+dolichyl-phosphate
Inputs: (mannosyl)8-(N-acetylglucosaminyl)2-diphosphodolichol + dolichyl beta-D-mannosyl phosphate
Outputs: (mannosyl)9-(N-acetylglucosaminyl)2-diphosphodolichol + dolichyl-phosphate
Compartment: cytosol
Enzyme or catalyst: Mannosyltransferase II

(5) UDP-N-acetylglucosamine--dolichyl-phosphate N-acetylglucosaminephosphotransferase
Inputs: dolichyl-phosphate + UDP-GlcNAc
Outputs: N-acetylglucosaminyl-diphosphodolichol + UMP
Compartment: cytosol
Enzyme or catalyst: Homologues of UDP-N-acetylglucosamine--dolichyl-phosphate N-acetylglucosaminephosphotransferase (LOC_OS07G46640.1), UDP-N-acetylglucosamine-dolichyl-phosphate N-acetylglucosaminephosphotransferase activity (EC 2.7.8.15)
Where:
  UDP-GlcNAc = UDP-N-acetyl-alpha-D-glucosamine(2-)
  UMP = uridine 5'-monophosphate(2-)
  Homologues of UDP-N-acetylglucosamine--dolichyl-phosphate N-acetylglucosaminephosphotransferase (LOC_OS07G46640.1) = any of BjuB06g04260S, BjuA05g02090S

Members (4): BjuA02g34320S, BjuA02g37940S, BjuA05g02090S, BjuB06g04260S